(R)-mevalonate biosynthesis in Pan troglodytes

Class: Metabolic intermediate biosynthesis. Proteins placed by automatic annotation (unreviewed entries).

Sub-pathway: (R)-mevalonate from acetyl-CoA
Step 2 of 3: hydroxymethylglutaryl-CoA synthase (EC 2.3.3.10). Genes: HMGCS1 (H2QQU5), HMGCS2 (H2RIA5)
  acetoacetyl-CoA + acetyl-CoA + H2O = (3S)-3-hydroxy-3-methylglutaryl-CoA + CoA + H(+) [RHEA:10188]
Step 3 of 3: hydroxymethylglutaryl-CoA reductase (NADPH) (EC 1.1.1.34). Genes: HMGCR (H2QR35)
  (R)-mevalonate + 2 NADP(+) + CoA = (3S)-3-hydroxy-3-methylglutaryl-CoA + 2 NADPH + 2 H(+) [RHEA:15989]

Not placed at a step:
Other members. Genes: HMGCS1 (K7CBE9), HMGCR (A0A2I3SIH3)
